# Protein homeostasis > ubiquitin-proteasome system > N-degron pathways

Organism: Daucus carota
Source: MapMan bin assignment (PLAZA 5.0)

Protein homeostasis > ubiquitin-proteasome system > N-degron pathways > Ac/N-degron pathway (5):
- DCAR_022010
- DCAR_027001
- DCAR_029075
- DCAR_030467
- DCAR_030475

Protein homeostasis > ubiquitin-proteasome system > N-degron pathways > Arg/N-degron pathway (14):
- DCAR_013484
- DCAR_022543
- DCAR_006721
- DCAR_009774
- DCAR_028567
- DCAR_011151
- DCAR_011152
- DCAR_020043
- DCAR_009228
- DCAR_029603
- DCAR_018569
- DCAR_023149
- DCAR_020492
- DCAR_013275

Protein homeostasis > ubiquitin-proteasome system > N-degron pathways > Pro/N-degron pathway (19):
DCAR_012114 DCAR_019151 DCAR_011219 DCAR_025847 DCAR_025199 DCAR_030291 DCAR_008058 DCAR_001451 DCAR_027147 DCAR_019154 DCAR_029951 DCAR_008614 DCAR_028625 DCAR_012614 DCAR_026871 DCAR_028120 DCAR_008692 DCAR_023497 DCAR_021897

Identifier: 19.2.1
Parent bin: Protein homeostasis > ubiquitin-proteasome system
Child terms with annotated genes: Protein homeostasis > ubiquitin-proteasome system > N-degron pathways > Ac/N-degron pathway (5); Protein homeostasis > ubiquitin-proteasome system > N-degron pathways > Arg/N-degron pathway (14); Protein homeostasis > ubiquitin-proteasome system > N-degron pathways > Pro/N-degron pathway (19)
